Xyloglucan biosynthesis

Organism: Phaseolus vulgaris
Source: Plant Reactome R-PVU-5655101; GO: xyloglucan biosynthetic process (GO:0009969)

Inferred computationally, by protein orthology, from the curated rice pathway; names of forms and residue numbers follow that pathway's proteins.

Parent pathway: Carbohydrate metabolism

Steps (the source gives no order; links and order are inferred where one step's product is used by another):

(1) (1->4)-beta-D-glucan + UDP-xyl -> GXGG xyloglucan + UDP
(1->4)-beta-D-glucan + UDP-Xyl → GXGG xyloglucan + UDP
Takes place in: Golgi lumen
Where:
  UDP-Xyl = UDP-alpha-D-xylose(2-)
  GXGG xyloglucan = GXGG xylogulcan
Followed by: step 2

(2) UDP-xyl + GXGG xyloglucan -> XXXG xyloglucan + UDP
2 UDP-Xyl + GXGG xyloglucan → XXXG xyloglucan + 2 H+ + 2 UDP
Takes place in: Golgi lumen
Catalyst: Xyloglucan Xylosyl transferase, xyloglucan 6-xylosyltransferase activity (EC 2.4.2.39)
Where:
  XXXG xyloglucan = XXXG xylogulcan
  Xyloglucan Xylosyl transferase = any of LOC137810019, LOC137807749
Followed by: step 3

(3) XXXG xyloglucan + UDP-Gal -> XXLG xyloglucan + UDP
XXXG xyloglucan + UDP-Gal → XXLG xyloglucan + UDP
Takes place in: Golgi lumen
Catalyst: LOC137828945, hexosyltransferase activity (EC 2.4.1)
Where:
  UDP-Gal = UDP-alpha-D-galactose(2-)
  XXLG xyloglucan = XXLG xylogulcan

(4) XLLG xyloglucan + GDP-fuc -> XLFG xyloglucan + GDP
XLLG xyloglucan + GDP-Fuc → XLFG xyloglucan + GDP + H+
Takes place in: Golgi lumen
Catalyst: alpha-1,2-fucosyltransferase, 3-galactosyl-N-acetylglucosaminide 4-alpha-L-fucosyltransferase activity (EC 2.4.1.65)
Where:
  XLLG xyloglucan = XLLG xylogulcan
  GDP-Fuc = GDP-beta-L-fucose(2-)
  XLFG xyloglucan = XLFG xylogulcan
  alpha-1,2-fucosyltransferase = any of Homologues of alpha-1,2-fucosyltransferase (LOC_Os02g52640), LOC137828945
  Homologues of alpha-1,2-fucosyltransferase (LOC_Os02g52640) = any of LOC137819666, PHAVU_010G161900g, LOC137836082, PHAVU_010G162000g, PHAVU_009G1857000g

Genes (8): LOC137807749, LOC137810019, LOC137819666, LOC137828945, LOC137836082, PHAVU_009G1857000g, PHAVU_010G161900g, PHAVU_010G162000g